Organism: Arcicella aurantiaca. Proteins placed by automatic annotation (unreviewed entries).

Member: phosphatidylglycerol--prolipoprotein diacylglyceryl transferase (EC 2.5.1.145). Genes: lgt (LV89_04781, A0A316DGL2)
  L-cysteinyl-[prolipoprotein] + a 1,2-diacyl-sn-glycero-3-phospho-(1'-sn-glycerol) = an S-1,2-diacyl-sn-glyceryl-L-cysteinyl-[prolipoprotein] + sn-glycerol 1-phosphate + H(+) [RHEA:56712]

Pathway: lipoprotein biosynthesis (diacylglyceryl transfer) (protein modification) in Arcicella aurantiaca.
